AGORA2 Proteus vulgaris CSUR P1868: Inositol phosphate metabolism
Organism: Proteus vulgaris CSUR P1868
3 reactions and 1 gene.
Reactions are grouped by the subsystem they have in other AGORA2 strains.

1. Myo-Inositol 1-Phosphatase, EC 3.1.3.25
   H2O + 1D-myo-inositol 1-phosphate(2-) → myo-inositol + phosphate  (cytoplasm)
   Genes: Proteus_vulgaris_CSUR_P1868__.RAST.CDS.937

2. Myo-Inositol 3-Phosphatase, EC 3.1.3.25
   H2O + 1D-myo-inositol 3-phosphate(2-) → myo-inositol + phosphate  (cytoplasm)
   Genes: Proteus_vulgaris_CSUR_P1868__.RAST.CDS.937

3. Myo-Inositol 4-Phosphatase, EC 3.1.3.25
   H2O + 1D-myo-inositol 4-phosphate(2-) → myo-inositol + phosphate  (cytoplasm)
   Genes: Proteus_vulgaris_CSUR_P1868__.RAST.CDS.937